# Mismatch repair - Anaeromyxobacter sp. Fw109-5
KEGG pathway afw03430
Organism: Anaeromyxobacter sp. Fw109-5 (Prokaryotes > Bacteria > Myxococcota > Anaeromyxobacter)
Projected from a reference pathway through KEGG orthologs, so not all of it need apply to this organism.
Class: Genetic Information Processing > Replication and repair

[Genes]
  Anae109_2107: DNA mismatch repair protein MutS [K03555]
  Anae109_1457: Smr protein/MutS2 [K07456]
  Anae109_2088: DNA mismatch repair protein MutL [K03572]
  Anae109_0098: UvrD/REP helicase [K03657; EC 5.6.2.4]
  Anae109_2021: UvrD/REP helicase [K03657; EC 5.6.2.4]
  Anae109_3440: UvrD/REP helicase [K03657; EC 5.6.2.4]
  Anae109_1132: exodeoxyribonuclease VII, large subunit [K03601; EC 3.1.11.6]
  Anae109_1133: exodeoxyribonuclease VII, small subunit [K03602; EC 3.1.11.6]
  Anae109_1327: single-stranded-DNA-specific exonuclease RecJ [K07462; EC 3.1.-.-]
  Anae109_3926: single-strand binding protein [K03111]
  Anae109_3552: DNA polymerase III, alpha subunit [K02337; EC 2.7.7.7]
  Anae109_0002: DNA polymerase III, beta subunit [K02338; EC 2.7.7.7]
  Anae109_3762: DNA polymerase III, subunits gamma and tau [K02343; EC 2.7.7.7]
  Anae109_2450: DNA polymerase III delta [K02340; EC 2.7.7.7]
  Anae109_2451: DNA polymerase III, delta prime subunit [K02341; EC 2.7.7.7]
  Anae109_0814: Exonuclease RNase T and DNA polymerase III [K02342; EC 2.7.7.7]
  Anae109_3137: Exonuclease RNase T and DNA polymerase III [K02342; EC 2.7.7.7]
  Anae109_3823: Exonuclease RNase T and DNA polymerase III [K02342; EC 2.7.7.7]
  Anae109_4029: Exonuclease RNase T and DNA polymerase III [K02342; EC 2.7.7.7]
  Anae109_0735: DNA ligase, NAD-dependent [K01972; EC 6.5.1.2]
